# RNA processing > mRNA silencing > miRNA pathway > DCL1-HYL1 miRNA biogenesis complex > component TOUGH

Organism: Erigeron canadensis
Source: MapMan bin assignment (PLAZA 5.0)

Genes assigned to this bin (1):
- ECA246G2449

Identifier: 16.9.2.1.4
Parent bin: RNA processing > mRNA silencing > miRNA pathway > DCL1-HYL1 miRNA biogenesis complex
